Selenocysteinyl-tRNA(Sec) biosynthesis in Massilia aurea

Class: Aminoacyl-tRNA biosynthesis. Proteins placed by automatic annotation (unreviewed entries).

Sub-pathway: L-seryl-tRNA(Sec) from L-serine and tRNA(Sec)
Step 1 of 1: serine--tRNA ligase (EC 6.1.1.11). Genes: serS (NM04_07125, A0A422QN99), serS (HD842_000652, A0A7W9WXI2)
  tRNA(Ser) + L-serine + ATP = L-seryl-tRNA(Ser) + AMP + diphosphate + H(+) [RHEA:12292]
  tRNA(Sec) + L-serine + ATP = L-seryl-tRNA(Sec) + AMP + diphosphate + H(+) [RHEA:42580]

Sub-pathway: selenocysteinyl-tRNA(Sec) from L-seryl-tRNA(Sec) (bacterial route)
Step 1 of 1: L-seryl-tRNA(Sec) selenium transferase (EC 2.9.1.1). Genes: selA (NM04_06085, A0A422QNU1), selA (HD842_001242, A0A7W9WYH0)
  L-seryl-tRNA(Sec) + selenophosphate + H(+) = L-selenocysteinyl-tRNA(Sec) + phosphate [RHEA:22728]
